Regulon: Lus10041719.g targets
Species: Linum usitatissimum
Database: PlantRegMap
Method: promoter motif matches that lie in conserved elements or pass the FunTFBS conservation filter

Targets with a functional binding site (FunTFBS) (4):
Lus10003746.g, Lus10001050.g, Lus10016138.g, Lus10018707.g
